Acetyl-CoA biosynthesis in Natranaerobius trueperi

Class: Metabolic intermediate biosynthesis. Proteins placed by automatic annotation (unreviewed entries).

Sub-pathway: acetyl-CoA from acetate
Step 1 of 2: acetate kinase (EC 2.7.2.1). Genes: ackA (CDO51_00395, A0A226C144)
  acetate + ATP = acetyl phosphate + ADP [RHEA:11352]
